A KEGG organism pathway
Organism: Corallococcus coralloides (Prokaryotes > Bacteria > Myxococcota > Corallococcus)
Projected from a reference pathway through KEGG orthologs, so not all of it need apply to this organism.

[Reactions]
- Benzyl alcohol => Benzaldehyde. Benzyl alcohol + NAD+ <=> Benzaldehyde + NADH + H+ (R01763, EC 1.1.1.90). Catalysed by aryl-alcohol dehydrogenase: xylB (COCOR_06988).
- 4-Cresol => 4-Hydroxybenzaldehyde. 4-Cresol + 4 Oxidized azurin + H2O <=> 4-Hydroxybenzaldehyde + 4 Reduced azurin + 4 H+ (R02675, EC 1.17.9.1). Catalysed by 4-cresol dehydrogenase (hydroxylating) flavoprotein subunit: pchF (COCOR_00350).
- 2,4-Dimethylphenol => 4-Hydroxy-3-methylbenzaldehyde. 2,4-Dimethylphenol + 4 Oxidized azurin + H2O <=> 4-Hydroxy-3-methylbenzaldehyde + 4 Reduced azurin + 4 H+ (R11194, EC 1.17.9.1). Catalysed by 4-cresol dehydrogenase (hydroxylating) flavoprotein subunit: pchF.

The pathway described above: Toluene degradation - Corallococcus coralloides
KEGG pathway ccx00623
Class: Metabolism > Xenobiotics biodegradation and metabolism
